A KEGG organism pathway
Organism: Granulicella mallensis (Prokaryotes > Bacteria > Acidobacteriota > Granulicella)
The steps and any description are KEGG's general ones. This genome's genes are matched to them by orthology.

Reaction sequence 1 (genes listed for only part of it)
(1) Acetyl-CoA + Oxaloacetate <=> Citrate. Citrate + CoA <=> Acetyl-CoA + H2O + Oxaloacetate (R00351, EC 2.3.3.1, 2.3.3.5). Catalysed by citrate synthase: AciX8_2753; 2-methylcitrate synthase: AciX8_0338, AciX8_2753.
(2) Citrate <=> cis-Aconitate. Citrate <=> cis-Aconitate + H2O (R01325, EC 4.2.1.3). Catalysed by aconitate hydratase: AciX8_4469.
(3) cis-Aconitate <=> Isocitrate. Isocitrate <=> cis-Aconitate + H2O (R01900, EC 4.2.1.3). Catalysed by aconitate hydratase: AciX8_4469.
(4) Isocitrate => Glyoxylate. Reaction R00479. No gene is listed for this step.
(5) Acetyl-CoA + Glyoxylate => (S)-Malate. Reaction R00472 or R00473 then R10612. No gene is listed for this step.
(6) (S)-Malate <=> Oxaloacetate. (S)-Malate + NAD+ <=> Oxaloacetate + NADH + H+ (R00342, EC 1.1.1.37). Catalysed by malate dehydrogenase: AciX8_1289.

Further reactions
Acetyl-CoA => Acetoacetyl-CoA. 2 Acetyl-CoA <=> CoA + Acetoacetyl-CoA (R00238, EC 2.3.1.9). Catalysed by acetyl-CoA C-acetyltransferase: AciX8_1188.
(2S)-Ethylmalonyl-CoA <=> (2R)-Ethylmalonyl-CoA (R09979, EC 5.1.99.1). Catalysed by methylmalonyl-CoA/ethylmalonyl-CoA epimerase: AciX8_4138.
(S)-Methylmalonyl-CoA => (R)-Methylmalonyl-CoA. (R)-Methylmalonyl-CoA <=> (S)-Methylmalonyl-CoA (R02765, EC 5.1.99.1). Catalysed by methylmalonyl-CoA/ethylmalonyl-CoA epimerase: AciX8_4138.
2-Phosphoglycolate => Glycolate. 2-Phosphoglycolate + H2O <=> Glycolate + Orthophosphate (R01334, EC 3.1.3.18). Catalysed by phosphoglycolate phosphatase: AciX8_3051.
Hydrogen peroxide => Oxygen. 2 Hydrogen peroxide <=> Oxygen + 2 H2O (R00009, EC 1.11.1.6). Catalysed by catalase: AciX8_1603, AciX8_1901, AciX8_3413.
Glycine => L-Serine. 5,10-Methylenetetrahydrofolate + Glycine + H2O <=> Tetrahydrofolate + L-Serine (R00945, EC 2.1.2.1). Catalysed by glycine hydroxymethyltransferase: AciX8_4431.
Glycine => Ammonia. Glycine + Tetrahydrofolate + NAD+ <=> 5,10-Methylenetetrahydrofolate + Ammonia + CO2 + NADH + H+ (R01221, EC 1.4.1.27). Catalysed by glycine cleavage system P protein (glycine dehydrogenase) subunit 1: AciX8_0987; glycine cleavage system P protein (glycine dehydrogenase) subunit 2: AciX8_0985; dihydrolipoyl dehydrogenase: AciX8_4851; glycine cleavage system T protein (aminomethyltransferase): AciX8_0989; glycine cleavage system H protein: AciX8_0988.
Oxalate => Formate. Oxalate <=> Formate + CO2 (R00522, EC 4.1.1.2). Catalysed by oxalate decarboxylase: AciX8_0011, AciX8_2470, AciX8_2544.
Formate <=> CO2. Formate + NAD+ <=> H+ + CO2 + NADH (R00519, EC 1.17.1.9). Catalysed by formate dehydrogenase: AciX8_0868, AciX8_2172; formate dehydrogenase major subunit: AciX8_2540.
L-Glutamate => L-Glutamine. ATP + L-Glutamate + Ammonia <=> ADP + Orthophosphate + L-Glutamine (R00253, EC 6.3.1.2). Catalysed by glutamine synthetase: AciX8_1285.
L-Glutamine + 2-Oxoglutarate => L-Glutamate. 2 L-Glutamate + 2 Oxidized ferredoxin <=> L-Glutamine + 2-Oxoglutarate + 2 Reduced ferredoxin + 2 H+ (R00021, EC 1.4.7.1). Catalysed by glutamate synthase (ferredoxin): AciX8_2097.
Hydroxypyruvate <=> 2-Hydroxy-3-oxopropanoate (R01394, EC 5.3.1.22). Catalysed by hydroxypyruvate isomerase: AciX8_3504.
D-Glycerate => 2-Phospho-D-glycerate. D-Glycerate + ATP <=> 2-Phospho-D-glycerate + ADP (R08572, EC 2.7.1.165). Catalysed by glycerate 2-kinase: AciX8_2164.
Acetate => Acetyl-CoA. ATP + Acetate + CoA <=> AMP + Diphosphate + Acetyl-CoA (R00235, EC 6.2.1.1). Catalysed by acetyl-CoA synthetase: AciX8_1246.
4-Hydroxy-2-oxoglutarate <=> Pyruvate + Glyoxylate (R00470, EC 4.1.3.16, 4.1.3.42). Catalysed by 2-dehydro-3-deoxyphosphogluconate aldolase / (4S)-4-hydroxy-2-oxoglutarate aldolase: AciX8_3658; 4-hydroxy-2-oxoglutarate aldolase: AciX8_1331.
N-Formylderivatives => Formate. 10-Formyltetrahydrofolate + H2O <=> Formate + Tetrahydrofolate (R00944, EC 3.5.1.10). Catalysed by formyltetrahydrofolate deformylase: AciX8_1036.

Compounds on the reference map, across all species
Oxygen; CO2; Ammonia; Pyruvate; Acetyl-CoA; L-Glutamate; 2-Oxoglutarate; Hydrogen peroxide; Acetate; Oxaloacetate; Glycine; Succinate; Glyoxylate; L-Aspartate; Formate; L-Glutamine; L-Serine; Succinyl-CoA; Propanoyl-CoA; Glycerone phosphate; Butanoyl-CoA; (S)-Malate; Citrate; Glycolate; Hydroxypyruvate; 3-Phospho-D-glycerate; Oxalate; D-Glycerate; Glycolaldehyde; Isocitrate; Oxalyl-CoA; Acetoacetyl-CoA; cis-Aconitate; meso-Tartaric acid; 2-Phospho-D-glycerate; (S)-Methylmalonyl-CoA; Formyl-CoA; Crotonoyl-CoA; Pentanoyl-CoA; (R,R)-Tartaric acid; Dihydroxyfumarate; 2-Phosphoglycolate; 4-Hydroxy-2-oxoglutarate; 2-Hydroxy-3-oxopropanoate; D-Ribulose 1,5-bisphosphate; (R)-Methylmalonyl-CoA; Ethylene glycol; Mesaconate; 3-Ethylmalate; 3-Oxalomalate; 3-Propylmalate; Formyl phosphate; 2-Hydroxy-3-oxoadipate; 2-Hydroxy-3-oxosuccinate; trans-2,3-Epoxysuccinate; (R)-3-Hydroxybutanoyl-CoA; L-threo-3-Methylaspartate; L-Malyl-CoA; Iminoaspartate; L-erythro-3-Methylmalyl-CoA; 2-Methylfumaryl-CoA; N-Formylderivatives; (2S)-Ethylmalonyl-CoA; (2S)-Methylsuccinyl-CoA; D-erythro-3-Hydroxyaspartate; (2R)-Ethylmalonyl-CoA; D-Ribulose 1-phosphate

Name of this pathway: Glyoxylate and dicarboxylate metabolism - Granulicella mallensis
KEGG pathway gma00630
Class: Metabolism > Carbohydrate metabolism

Modules complete in this genome
Glycine cleavage system (M00621)

Related pathways
Glycolysis / Gluconeogenesis; Citrate cycle (TCA cycle); Pentose phosphate pathway; Ascorbate and aldarate metabolism; Fatty acid degradation; Purine metabolism; Alanine, aspartate and glutamate metabolism; Glycine, serine and threonine metabolism; Cysteine and methionine metabolism; Pyruvate metabolism; Carbon fixation by Calvin cycle; Vitamin B6 metabolism; Nitrogen metabolism
